# Protein biosynthesis > ribosome biogenesis > rRNA biosynthesis > rRNA processing factor (APUM23)

Organism: Brassica napus
Source: MapMan bin assignment (PLAZA 5.0)

Genes assigned to this bin (3):
- C02p29840
- C06p46680
- A07p38500

Identifier: 17.1.1.3
Parent bin: Protein biosynthesis > ribosome biogenesis > rRNA biosynthesis
